Terpenoid backbone biosynthesis in Paeniclostridium sordellii SSCC18838
Subsystem of AGORA2 Paeniclostridium sordellii SSCC18838, a genome-scale metabolic model of Paeniclostridium sordellii SSCC18838, version 2.01. It holds 14 reactions and 10 genes.
Reactions are grouped by the subsystem they have in other AGORA2 strains.

1. 1-deoxy-D-xylulose 5-phosphate synthase, EC 4.1.3.37
   Glyceraldehyde 3-phosphate + H+ + Pyruvate -> CO2 + 1-deoxy-D-xylulose 5-phosphate  (cytoplasm)
   Genes: Paeniclostridium_sordellii_SSCC18838__.RAST.CDS.573 or Paeniclostridium_sordellii_SSCC18838__.RAST.CDS.152

2. 1-deoxy-D-xylulose reductoisomerase, reversible, EC 1.1.1.267
   1-deoxy-D-xylulose 5-phosphate + H+ + NADPH <-> 2-C-methyl-D-erythritol 4-phosphate + NADP+  (cytoplasm)
   Genes: Paeniclostridium_sordellii_SSCC18838__.RAST.CDS.2439

3. 2-C-methyl-D-erythritol 4-phosphate cytidylyltransferase, EC 2.7.7.60
   2-C-methyl-D-erythritol 4-phosphate + CTP + H+ -> 4-(cytidine 5-diphospho)-2-C-methyl-D-erythritol + Diphosphate  (cytoplasm)
   Genes: Paeniclostridium_sordellii_SSCC18838__.RAST.CDS.2264

4. 4-(cytidine 5-diphospho)-2-C-methyl-D-erythritol kinase, EC 2.7.1.148
   4-(cytidine 5-diphospho)-2-C-methyl-D-erythritol + ATP -> 2-phospho-4-(cytidine 5-diphospho)-2-C-methyl-D-erythritol + ADP + H+  (cytoplasm)
   Genes: Paeniclostridium_sordellii_SSCC18838__.RAST.CDS.3205

5. 2-C-methyl-D-erythritol 2,4-cyclodiphosphate synthase, EC 4.6.1.12
   2-phospho-4-(cytidine 5-diphospho)-2-C-methyl-D-erythritol -> 2-C-methyl-D-erythritol 2,4-cyclodiphosphate + CMP  (cytoplasm)
   Genes: Paeniclostridium_sordellii_SSCC18838__.RAST.CDS.2263

6. 2C-methyl-D-erythritol 2,4 cyclodiphosphate dehydratase, EC 1.17.7.1
   2-C-methyl-D-erythritol 2,4-cyclodiphosphate + NADH -> 1-hydroxy-2-methyl-2-(E)-butenyl 4-diphosphate + H2O + NAD+  (cytoplasm)
   Genes: Paeniclostridium_sordellii_SSCC18838__.RAST.CDS.2441

7. 1-hydroxy-2-methyl-2-(E)-butenyl 4-diphosphate reductase (dmpp), EC 1.17.1.2
   1-hydroxy-2-methyl-2-(E)-butenyl 4-diphosphate + H+ + NADH -> Dimethylallyl diphosphate + H2O + NAD+  (cytoplasm)
   Genes: Paeniclostridium_sordellii_SSCC18838__.RAST.CDS.936

8. 4-hydroxy-3-methylbut-2-enyl diphosphate reductase (NADP), reversible, EC 1.17.1.2
   1-hydroxy-2-methyl-2-(E)-butenyl 4-diphosphate + H+ + NADPH <-> Dimethylallyl diphosphate + H2O + NADP+  (cytoplasm)
   Genes: Paeniclostridium_sordellii_SSCC18838__.RAST.CDS.936

9. 1-hydroxy-2-methyl-2-(E)-butenyl 4-diphosphate reductase (ipdp), EC 1.17.1.2
   1-hydroxy-2-methyl-2-(E)-butenyl 4-diphosphate + H+ + NADH -> H2O + Isopentenyl diphosphate + NAD+  (cytoplasm)
   Genes: Paeniclostridium_sordellii_SSCC18838__.RAST.CDS.936

10. geranylgeranyltranstransferase, EC 2.5.1.81
   2-trans,6-trans,10-trans-geranylgeranyl diphosphate(3-) + Isopentenyl diphosphate -> all-trans-Pentaprenyl diphosphate + Diphosphate  (cytoplasm)
   Genes: Paeniclostridium_sordellii_SSCC18838__.RAST.CDS.2695 or Paeniclostridium_sordellii_SSCC18838__.RAST.CDS.2773

11. trans-pentaprenyltranstransferase, EC 2.5.1.90
   Isopentenyl diphosphate + all-trans-Pentaprenyl diphosphate -> all-trans-Hexaprenyl diphosphate + Diphosphate  (cytoplasm)
   Genes: Paeniclostridium_sordellii_SSCC18838__.RAST.CDS.2773 or Paeniclostridium_sordellii_SSCC18838__.RAST.CDS.2695

12. trans-hexaprenyltranstransferase, EC 2.5.1.30
   all-trans-Hexaprenyl diphosphate + Isopentenyl diphosphate -> all-trans-Heptaprenyl diphosphate + Diphosphate  (cytoplasm)
   Genes: unknown gene and (Paeniclostridium_sordellii_SSCC18838__.RAST.CDS.2773 or Paeniclostridium_sordellii_SSCC18838__.RAST.CDS.2695)

13. all-trans-Heptaprenyltransferase, EC 2.5.1.90
   all-trans-Heptaprenyl diphosphate + Isopentenyl diphosphate -> all-trans-Octaprenyl diphosphate + Diphosphate  (cytoplasm)

14. isopentenyl-diphosphateNAD(P)+ oxidoreductase, EC 1.17.1.2
   1-hydroxy-2-methyl-2-(E)-butenyl 4-diphosphate + H+ + NADPH -> H2O + Isopentenyl diphosphate + NADP+  (cytoplasm)
   Genes: Paeniclostridium_sordellii_SSCC18838__.RAST.CDS.936